Aromatic amino acid biosynthesis in Kribbella flavida DSM 17836

Genome GCF_000024345.1 (Actinomycetota); 18 of 23 orthologous groups present.

- AroG1, 3-deoxy-D-arabino-heptulosonate 7-phosphate (DAHP) synthase (COG0722; EC 2.5.1.54): KFLA_RS13055 (WP_012920264.1, 364 aa)
  D-erythrose 4-phosphate + phosphoenolpyruvate + H2O = 7-phospho-2-dehydro-3-deoxy-D-arabino-heptonate + phosphate
- AroG2, 3-deoxy-D-arabino-heptulosonate 7-phosphate (DAHP) synthase (COG3200; EC 2.5.1.54): KFLA_RS14015 (WP_041289319.1, 457 aa)
  D-erythrose 4-phosphate + phosphoenolpyruvate + H2O = 7-phospho-2-dehydro-3-deoxy-D-arabino-heptonate + phosphate
- AroB, 3-dehydroquinate synthetase (COG0337; EC 4.2.3.4): KFLA_RS21650 (WP_012921950.1, 364 aa)
  7-phospho-2-dehydro-3-deoxy-D-arabino-heptonate = 3-dehydroquinate + phosphate
- AroQ, 3-dehydroquinate dehydratase (COG0757; EC 4.2.1.10): KFLA_RS21625 (WP_012921945.1, 148 aa)
  3-dehydroquinate = 3-dehydroshikimate + H2O
- AroE, Shikimate 5-dehydrogenase (COG0169; EC 1.1.1.25): KFLA_RS21685 (WP_012921957.1, 274 aa)
  shikimate + NADP(+) = 3-dehydroshikimate + NADPH + H(+)
- AroK, Shikimate kinase (COG0703; EC 2.7.1.71): KFLA_RS21655 (WP_012921951.1, 167 aa)
  shikimate + ATP = 3-phosphoshikimate + ADP + H(+)
- AroA, 5-enolpyruvylshikimate-3-phosphate synthase (COG0128; EC 2.5.1.19): KFLA_RS25905 (WP_012922793.1, 423 aa)
  3-phosphoshikimate + phosphoenolpyruvate = 5-O-(1-carboxyvinyl)-3-phosphoshikimate + phosphate
- AroC, Chorismate synthase (COG0082; EC 4.2.3.5): KFLA_RS21660 (WP_012921952.1, 401 aa)
  5-O-(1-carboxyvinyl)-3-phosphoshikimate = chorismate + phosphate
- AroH, Chorismate mutase AroH (COG4401; EC 5.4.99.5): KFLA_RS16020 (WP_012920851.1, 122 aa)
  chorismate = prephenate
- PheA2, Prephenate dehydratase (COG0077; EC 4.2.1.51): KFLA_RS11460 (WP_012919949.1, 292 aa)
  prephenate + H(+) = 3-phenylpyruvate + CO2 + H2O
- TyrA, Prephenate dehydrogenase (COG0287; EC 1.3.1.12): KFLA_RS16025 (WP_012920852.1, 360 aa)
  prephenate + NAD(+) = 3-(4-hydroxyphenyl)pyruvate + CO2 + NADH
- TrpE, Anthranilate/para-aminobenzoate synthases component I (COG0147): KFLA_RS15165 (WP_012920682.1, 497 aa), KFLA_RS20545 (WP_012921735.1, 679 aa), KFLA_RS29125 (WP_012923427.1, 452 aa)
- PabA, Anthranilate/para-aminobenzoate synthase component II (glutamine amidotransferase) (COG0512): KFLA_RS00295 (WP_012917745.1, 205 aa), KFLA_RS20545 (WP_012921735.1, 679 aa)
- TrpD, Anthranilate phosphoribosyltransferase glycosyltransferase domain (COG0547; EC 2.4.2.18): KFLA_RS13820 (WP_012920413.1, 350 aa)
  N-(5-phospho-beta-D-ribosyl)anthranilate + diphosphate = 5-phospho-alpha-D-ribose 1-diphosphate + anthranilate
- TrpC, Indole-3-glycerol phosphate synthase (COG0134; EC 4.1.1.48): KFLA_RS15180 (WP_012920685.1, 268 aa)
  1-(2-carboxyphenylamino)-1-deoxy-D-ribulose 5-phosphate + H(+) = (1S,2R)-1-C-(indol-3-yl)glycerol 3-phosphate + CO2 + H2O
- TrpA, Tryptophan synthase alpha chain (COG0159; EC 4.2.1.20): KFLA_RS15190 (WP_012920687.1, 274 aa)
  (1S,2R)-1-C-(indol-3-yl)glycerol 3-phosphate + L-serine = D-glyceraldehyde 3-phosphate + L-tryptophan + H2O
- TrpB, Tryptophan synthase beta chain (COG0133; EC 4.2.1.20): KFLA_RS15185 (WP_012920686.1, 403 aa)
  (1S,2R)-1-C-(indol-3-yl)glycerol 3-phosphate + L-serine = D-glyceraldehyde 3-phosphate + L-tryptophan + H2O
- TrpB2, Predicted alternative tryptophan synthase beta-subunit (paralog of TrpB) (COG1350; EC 4.2.1.20): KFLA_RS30665 (WP_012923732.1, 457 aa)
  (1S,2R)-1-C-(indol-3-yl)glycerol 3-phosphate + L-serine = D-glyceraldehyde 3-phosphate + L-tryptophan + H2O
Not found in this genome: AroGA (COG2876), AroD (COG0710), AroK2 (COG1685), PheA (COG1605), TrpF (COG0135)
